Sulfur metabolism - Zea mays (maize)
KEGG pathway zma00920
Organism: Zea mays (maize) (Eukaryotes > Plants > Monocots > Grass family)
Genes are placed on KEGG's reference pathway by orthology. The organism may not use every step.
Class: Metabolism > Energy metabolism

Sulfur is an essential element for life and the metabolism of organic sulfur compounds plays an important role in the global sulfur cycle. Sulfur occurs in various oxidation states ranging from +6 in sulfate to -2 in sulfide (H2S). Sulfate reduction can occur in both an energy consuming assimilatory pathway and an energy producing dissimilatory pathway. The assimilatory pathway, which is found in a wide range of organisms, produces reduced sulfur compounds for the biosynthesis of S-containing amino acids and does not lead to direct excretion of sulfide. In the dissimilatory pathway, which is restricted to obligatory anaerobic bacterial and archaeal lineages, sulfate (or sulfur) is the terminal electron acceptor of the respiratory chain producing large quantities of inorganic sulfide. Both pathways start from the activation of sulfate by reaction with ATP to form adenylyl sulfate (APS). In the assimilatory pathway APS is converted to 3'-phosphoadenylyl sulfate (PAPS) and then reduced to sulfite, and sulfite is further reduced to sulfide by the assimilatory sulfite reductase. In the dissimilatory pathway APS is directly reduced to sulfite, and sulfite is further reduced to sulfide by the dissimilatory sulfite reductase. The capacity for oxidation of sulfur is quite widespread among bacteria and archaea, comprising phototrophs and chemolithoautotrophs. The SOX (sulfur-oxidation) system is a well-known sulfur oxidation pathway and is found in both photosynthetic and non-photosynthetic sulfur-oxidizing bacteria. Green sulfur bacteria and purple sulfur bacteria carry out anoxygenic photosynthesis with reduced sulfur compounds such as sulfide and elemental sulfur, as well as thiosulfate (in some species with the SOX system), as the electron donor for photoautotrophic growth. In some chemolithoautotrophic sulfur oxidizers (such as Thiobacillus denitrificans), it has been suggested that dissimilatory sulfur reduction enzymes operate in the reverse direction, forming a sulfur oxidation pathway from sulfite to APS and then to sulfate.

## Assimilatory sulfate reduction, plants, sulfate => H2S (module M00987, complete in this genome)
1) Sulfate <=> Adenylyl sulfate. ATP + Sulfate <=> Diphosphate + Adenylyl sulfate (R00529, EC 2.7.7.4). Catalysed by 3'-phosphoadenosine 5'-phosphosulfate synthase: 100281036, 103625889, 103643994.
2) Adenylyl sulfate => Sulfite. AMP + Sulfite + Glutathione disulfide <=> Adenylyl sulfate + 2 Glutathione (R05717, EC 1.8.4.9). Catalysed by adenylyl-sulfate reductase (glutathione): 103647705, 606419.
3) Sulfite <=> Hydrogen sulfide. Hydrogen sulfide + 6 Oxidized ferredoxin + 3 H2O <=> Sulfite + 6 Reduced ferredoxin + 6 H+ (R00859, EC 1.8.7.1). Catalysed by sulfite reductase (ferredoxin): 542221.

## Cysteine biosynthesis, serine => cysteine (module M00021, complete in this genome)
1) L-Serine => O-Acetyl-L-serine. L-Serine + Acetyl-CoA <=> O-Acetyl-L-serine + CoA (R00586, EC 2.3.1.30). Catalysed by serine O-acetyltransferase: 103631673, 541958, 541959, 542499.
2) O-Acetyl-L-serine + Hydrogen sulfide => L-Cysteine. O-Acetyl-L-serine + Hydrogen sulfide <=> L-Cysteine + Acetate (R00897, EC 2.5.1.47). Catalysed by cysteine synthase: 100193476, 100216991, 100272829, 100280321, 100502310, 103638079, 103646469, 109939155, 109942192, 542438; L-3-cyanoalanine synthase/ cysteine synthase: 100216722.

## Further reactions
* Adenylyl sulfate => 3'-Phosphoadenylyl sulfate. ATP + Adenylyl sulfate <=> ADP + 3'-Phosphoadenylyl sulfate (R00509, EC 2.7.1.25). Catalysed by adenylylsulfate kinase: 100193315, 100217102, 100276991, 100857009; 3'-phosphoadenosine 5'-phosphosulfate synthase: 100281036, 103625889, 103643994.
* Sulfate <=> Adenylyl sulfate. ADP + Sulfate <=> Orthophosphate + Adenylyl sulfate (R00530, EC 2.7.7.5). Catalysed by sulfate adenylyltransferase (ADP) / adenylylsulfatase: 100284636.
* Adenylyl sulfate => Sulfate. Adenylyl sulfate + H2O <=> AMP + Sulfate (R00531, EC 3.6.2.1). Catalysed by sulfate adenylyltransferase (ADP) / adenylylsulfatase: 100284636.
* 3'-Phosphoadenylyl sulfate => Adenylyl sulfate. 3'-Phosphoadenylyl sulfate + H2O <=> Adenylyl sulfate + Orthophosphate (R00508, EC 3.1.3.7). Catalysed by 3'(2'), 5'-bisphosphate nucleotidase: 100192833, 100285812; 3'(2'), 5'-bisphosphate nucleotidase / inositol polyphosphate 1-phosphatase: 100276170, 542492.
* Sulfite => Sulfate. Sulfite + Oxygen + H2O <=> Sulfate + Hydrogen peroxide (R00533, EC 1.8.3.1). Catalysed by sulfite oxidase: 103642918.
* S-Sulfanylglutathione => Sulfite. S-Sulfanylglutathione + Oxygen + H2O <=> Glutathione + Sulfite (R08678, EC 1.13.11.18). Catalysed by sulfur dioxygenase: 100283164.
* Methanethiol => Hydrogen sulfide. Methanethiol + Oxygen + H2O <=> Hydrogen sulfide + Formaldehyde + Hydrogen peroxide (R01851, EC 1.8.3.4). Catalysed by methanethiol oxidase: 100192654, 103639836, 118473198.
* Thiosulfate => Sulfite. Thiosulfate + Cyanide ion <=> Sulfite + Thiocyanate (R01931, EC 2.8.1.1). Catalysed by thiosulfate/3-mercaptopyruvate sulfurtransferase: 100272428, 100275494.

## Compounds on the reference map, across all species
Acetate; Succinate; 3'-Phosphoadenylyl sulfate; Adenosine 3',5'-bisphosphate; Sulfate; L-Serine; L-Methionine; Acetaldehyde; Sulfur; Sulfite; L-Cysteine; L-Homocysteine; Adenylyl sulfate; Taurine; L-Homoserine; Hydrogen sulfide; Thiosulfate; Methanethiol; Acrylic acid; Dimethyl sulfide; Propenoyl-CoA; O-Acetyl-L-serine; 3-Hydroxypropanoate; O-Succinyl-L-homoserine; 4-Methylthio-2-oxobutanoic acid; Trithionate; Tetrathionate; S-Methyl-L-methionine; 2-(Methylthio)ethanesulfonate; S,S-Dimethyl-beta-propiothetin; 3-(Methylthio)propanoate; Dimethyl sulfone; Dimethyl sulfoxide; Methanesulfonic acid; Alkanesulfonate; S-Sulfanylglutathione; Polysulfide; 3-(Methylthio)propanoyl-CoA; 3-(Methylthio)acryloyl-CoA; (2R)-2-Hydroxy-4-(methylsulfanyl)butanoate; (2R)-4-(Dimethylsulfaniumyl)-2-hydroxybutanoate; Protein-trisulfide; 3-Aminopropyl(dimethyl)sulfanium; 3-Dimethylsulfoniopropionaldehyde

## Modules complete in this genome
* Cysteine biosynthesis, serine => cysteine (M00021)
* Assimilatory sulfate reduction, plants, sulfate => H2S (M00987)

## Related pathways
* Glycine, serine and threonine metabolism; Cysteine and methionine metabolism; Propanoate metabolism

## References
* Grein F et al. Unifying concepts in anaerobic respiration: Insights from dissimilatory sulfur metabolism. Biochim Biophys Acta 1827:145-60 (2013) doi:10.1016/j.bbabio.2012.09.001
* Fauque GD and Barton LL. Hemoproteins in dissimilatory sulfate- and sulfur-reducing prokaryotes. Adv Microb Physiol 60:1-90 (2012) doi:10.1016/B978-0-12-398264-3.00001-2
* Sakurai H et al. Inorganic sulfur oxidizing system in green sulfur bacteria. Photosynth Res 104:163-76 (2010) doi:10.1007/s11120-010-9531-2
* Falkenby LG et al. Quantitative proteomics of Chlorobaculum tepidum: insights into the sulfur metabolism of a phototrophic green sulfur bacterium. FEMS Microbiol Lett 323:142-50 (2011) doi:10.1111/j.1574-6968.2011.02370.x
* Gregersen LH et al. Mechanisms and evolution of oxidative sulfur metabolism in green sulfur bacteria. Front Microbiol 2:116 (2011) doi:10.3389/fmicb.2011.00116
* Beller HR et al. The genome sequence of the obligately chemolithoautotrophic, facultatively anaerobic bacterium Thiobacillus denitrificans. J Bacteriol 188:1473-88 (2006) doi:10.1128/JB.188.4.1473-1488.2006
* Pott AS and Dahl C. Sirohaem sulfite reductase and other proteins encoded by genes at the dsr locus of Chromatium vinosum are involved in the oxidation of intracellular sulfur. Microbiology 144 ( Pt 7):1881-94 (1998) PMID:9695921
* Frigaard NU and Dahl C. Sulfur metabolism in phototrophic sulfur bacteria. Adv Microb Physiol 54:103-200 (2009) doi:10.1016/S0065-2911(08)00002-7
